MapMan bin: Clade-specific metabolism > Brassicaceae > glucosinolate degradation
Species: Utricularia gibba
Database: MapMan bin assignment (PLAZA 5.0)
Identifier: 30.1.2
Parent bin: Clade-specific metabolism > Brassicaceae
Child terms with annotated genes: Clade-specific metabolism > Brassicaceae > glucosinolate degradation > nitrilase (1)

Clade-specific metabolism > Brassicaceae > glucosinolate degradation > nitrilase (1):
unitig_0.g1471
